NAD(+) biosynthesis in Solidesulfovibrio aerotolerans

Class: Cofactor biosynthesis. Proteins placed by automatic annotation (unreviewed entries).

Sub-pathway: deamido-NAD(+) from nicotinate D-ribonucleotide
Step 1 of 1: nicotinate-nucleotide adenylyltransferase (EC 2.7.7.18). Genes: nadD (GTA51_05850, A0A7C9IMS8)
  nicotinate beta-D-ribonucleotide + ATP + H(+) = deamido-NAD(+) + diphosphate [RHEA:22860]

Sub-pathway: NAD(+) from deamido-NAD(+) (L-Gln route)
Step 1 of 1: NAD(+) synthase (glutamine-hydrolyzing) (EC 6.3.5.1). Genes: nadE (GTA51_13145, A0A7C9MW22)
  deamido-NAD(+) + L-glutamine + ATP + H2O = L-glutamate + AMP + diphosphate + NAD(+) + H(+) [RHEA:24384]

Sub-pathway: iminoaspartate from L-aspartate (oxidase route)
Step 1 of 1: L-aspartate oxidase (EC 1.4.3.16). Genes: nadB (GTA51_01825, A0A7C9MTJ2)
  L-aspartate + O2 = iminosuccinate + H2O2 [RHEA:25876]

Not placed at a step:
Other members. Genes: nadA (GTA51_01820, A0A7C9MJ36), nadC (GTA51_01815, A0A7C9MMK6)
